MapMan bin: protein > folding > chaperones and co-chaperones > HSP100s;stress > abiotic
Species: Chlamydomonas reinhardtii
Database: MapMan bin assignment (MapMan 3, JGI v5.5)
Parent bin: protein > folding > chaperones and co-chaperones > HSP100s;stress
Child terms with annotated genes: protein > folding > chaperones and co-chaperones > HSP100s;stress > abiotic > heat (2)

protein > folding > chaperones and co-chaperones > HSP100s;stress > abiotic > heat (2):
- CHLRE_02g090850v5 (uncharacterized protein)
- CHLRE_11g467644v5 (uncharacterized protein)
